A KEGG organism pathway
Organism: Paucilactobacillus oligofermentans (Prokaryotes > Bacteria > Bacilli > Paucilactobacillus)
The steps and any description are KEGG's general ones. This genome's genes are matched to them by orthology.

[Genes]
  LACOL_R0028: tRNA-Met [K14230]
  LACOL_R0035: tRNA-Met [K14230]
  LACOL_R0037: tRNA-Met [K14230]
  LACOL_R0038: tRNA-Met [K14230]
  dnaK (LACOL_1051): Chaperone protein DnaK [K04043]
  LACOL_1405: Chaperone GroEL [K04077; EC 5.6.1.7]

The pathway described above: Integrated stress response (ISR) signaling pathway - Paucilactobacillus oligofermentans
KEGG pathway lol04156
Class: Cellular Processes > Cell growth and death
